Isopentenyl diphosphate biosynthesis via mevalonate pathway in Anopheles melas

Class: Isoprenoid biosynthesis. Proteins placed by automatic annotation (unreviewed entries).

Sub-pathway: isopentenyl diphosphate from (R)-mevalonate
Step 1 of 3: mevalonate kinase (EC 2.7.1.36). Genes: AMEC007986 (A0A182TTD6)
  (R)-mevalonate + ATP = (R)-5-phosphomevalonate + ADP + H(+) [RHEA:17065]

Not placed at a step:
Other members. Genes: AMEC001683 (A0A182TG26)
